Organism: Crocodylus porosus. Proteins placed by automatic annotation (unreviewed entries).

Sub-pathway: CTP from cytidine
Step 1 of 3: uridine/cytidine kinase (EC 2.7.1.48). Genes: LOC109312072 (A0A7M4E7T0), UCK2 (A0A7M4ED88), UCK1 (A0A7M4EEA8), UCKL1 (A0A7M4EEI5)
  uridine + ATP = UMP + ADP + H(+) [RHEA:16825]
  cytidine + ATP = CMP + ADP + H(+) [RHEA:24674]
Step 1 of 3: uridine/cytidine kinase (EC 2.7.1.48). Genes: LOC109312072 (A0A7M4E817), UCK2 (A0A7M4EBK1), UCKL1 (A0A7M4EEL4)
  cytidine + ATP = CMP + ADP + H(+) [RHEA:24674]
  uridine + ATP = UMP + ADP + H(+) [RHEA:16825]

Pathway: CTP biosynthesis via salvage pathway (pyrimidine metabolism) in Crocodylus porosus.
